CTP biosynthesis via de novo pathway in Anoxybacillus thermarum

Class: Pyrimidine metabolism. Proteins placed by automatic annotation (unreviewed entries).

Sub-pathway: UDP from UMP (UMPK route)
Step 1 of 1: UMP kinase (EC 2.7.4.22). Genes: pyrH (LH47_00636, A0A0D0S2K8)
  UMP + ATP = UDP + ADP [RHEA:24400]

Sub-pathway: CTP from UDP
Step 2 of 2: CTP synthase (glutamine hydrolyzing) (EC 6.3.4.2). Genes: pyrG (LH47_02866, A0A0D0RMX5)
  UTP + L-glutamine + ATP + H2O = CTP + L-glutamate + ADP + phosphate + 2 H(+) [RHEA:26426]
  UTP + NH4(+) + ATP = CTP + ADP + phosphate + 2 H(+) [RHEA:16597]
  L-glutamine + H2O = L-glutamate + NH4(+) [RHEA:15889]
